Glutamate metabolism in Rheinheimera nanhaiensis E407 8
Subsystem of EMBL GEMs Rheinheimera nanhaiensis E407 8, a genome-scale metabolic model of Rheinheimera nanhaiensis E407 8. It holds 6 reactions and 7 genes.
The model file names no subsystems; reactions are grouped by the subsystem or pathway that their identifiers have in BiGG, VMH, KEGG or MetaCyc, so a group may be only a fragment of its pathway.

reaction | equation | compartment | EC | gene rule | PMID
GLUNpp: Glutaminase | L-Glutamine + H2O -> L-Glutamate + Ammonium | periplasm | 6.3.5.5 | WP_008221395.1 | -
GLNS: Glutamine synthetase | ATP + L-Glutamate + Ammonium -> ADP + L-Glutamine + H+ + Phosphate | cytosol | 6.3.1.2 | WP_008217822.1 | -
GLUN: Glutaminase | L-Glutamine + H2O -> L-Glutamate + Ammonium | cytosol | 6.3.5.5 | WP_008218540.1 | -
GLUDC: Glutamate Decarboxylase | L-Glutamate + H+ -> 4-Aminobutanoate + CO2 | cytosol | 4.1.1.15 | WP_008222270.1 | -
GLUDxi: Glutamate dehydrogenase  NAD | L-Glutamate + H2O + NAD+ -> 2-Oxoglutarate + H+ + NADH + Ammonium | cytosol | 1.4.1.4 | WP_008221649.1 | -
GLUSy: Glutamate synthase (NADPH) | 2-Oxoglutarate + L-Glutamine + H+ + NADPH -> 2 L-Glutamate + NADP+ | cytosol | 1.4.1.13 | WP_008222000.1 and WP_008222001.1 | -